Terpenoid backbone biosynthesis - Bacterioplanoides sp. SCSIO 12839
KEGG pathway bacz00900
Organism: Bacterioplanoides sp. SCSIO 12839 (Prokaryotes > Bacteria > other Gammaproteobacteria > Bacterioplanoides)
Genes are placed on KEGG's reference pathway by orthology. The organism may not use every step.
Only part of this genome's gene assignments is listed here.
Class: Metabolism > Metabolism of terpenoids and polyketides

Terpenoids, also known as isoprenoids, are a large class of natural products consisting of isoprene (C5) units. There are two biosynthetic pathways, the mevalonate pathway and the non-mevalonate pathway or the MEP/DOXP pathway, for the terpenoid building blocks: isopentenyl diphosphate (IPP) and dimethylallyl diphosphate (DMAPP). The action of prenyltransferases then generates higher-order building blocks: geranyl diphosphate (GPP), farsenyl diphosphate (FPP), and geranylgeranyl diphosphate (GGPP), which are the precursors of monoterpenoids (C10), sesquiterpenoids (C15), and diterpenoids (C20), respectively. Condensation of these building blocks gives rise to the precursors of sterols (C30) and carotenoids (C40). The MEP/DOXP pathway is absent in higher animals and fungi, but in green plants the MEP/DOXP and mevalonate pathways co-exist in separate cellular compartments. The MEP/DOXP pathway, operating in the plastids, is responsible for the formation of essential oil monoterpenes and linalyl acetate, some sesquiterpenes, diterpenes, and carotenoids and phytol. The mevalonate pathway, operating in the cytosol, gives rise to triterpenes, sterols, and most sesquiterpenes.

C5 isoprenoid biosynthesis, non-mevalonate pathway (module M00096, partly present):
1. D-Glyceraldehyde 3-phosphate + Pyruvate <=> 1-Deoxy-D-xylulose 5-phosphate. Pyruvate + D-Glyceraldehyde 3-phosphate <=> 1-Deoxy-D-xylulose 5-phosphate + CO2 (R05636, EC 2.2.1.7). Catalysed by 1-deoxy-D-xylulose-5-phosphate synthase: dxs (KFF03_01455).
2. 1-Deoxy-D-xylulose 5-phosphate => 2-C-Methyl-D-erythritol 4-phosphate. 2-C-Methyl-D-erythritol 4-phosphate + NADP+ <=> 1-Deoxy-D-xylulose 5-phosphate + NADPH + H+ (R05688, EC 1.1.1.267). Catalysed by 1-deoxy-D-xylulose-5-phosphate reductoisomerase: ispC (KFF03_03935).
3. 2-C-Methyl-D-erythritol 4-phosphate => 4-(Cytidine 5'-diphospho)-2-C-methyl-D-erythritol. 2-C-Methyl-D-erythritol 4-phosphate + CTP <=> 4-(Cytidine 5'-diphospho)-2-C-methyl-D-erythritol + Diphosphate (R05633, EC 2.7.7.60). Catalysed by 2-C-methyl-D-erythritol 4-phosphate cytidylyltransferase: ispD (KFF03_13930).
4. 4-(Cytidine 5'-diphospho)-2-C-methyl-D-erythritol => 2-Phospho-4-(cytidine 5'-diphospho)-2-C-methyl-D-erythritol. 4-(Cytidine 5'-diphospho)-2-C-methyl-D-erythritol + ATP <=> 2-Phospho-4-(cytidine 5'-diphospho)-2-C-methyl-D-erythritol + ADP (R05634, EC 2.7.1.148). Catalysed by 4-diphosphocytidyl-2-C-methyl-D-erythritol kinase: ispE (KFF03_04790).
5. 2-Phospho-4-(cytidine 5'-diphospho)-2-C-methyl-D-erythritol => 2-C-Methyl-D-erythritol 2,4-cyclodiphosphate. 2-Phospho-4-(cytidine 5'-diphospho)-2-C-methyl-D-erythritol <=> 2-C-Methyl-D-erythritol 2,4-cyclodiphosphate + CMP (R05637, EC 4.6.1.12). Catalysed by 2-C-methyl-D-erythritol 2,4-cyclodiphosphate synthase: ispF (KFF03_13925).
6. 2-C-Methyl-D-erythritol 2,4-cyclodiphosphate => 1-Hydroxy-2-methyl-2-butenyl 4-diphosphate. 2-C-Methyl-D-erythritol 2,4-cyclodiphosphate + 2 Reduced ferredoxin <=> 1-Hydroxy-2-methyl-2-butenyl 4-diphosphate + H2O + 2 Oxidized ferredoxin (R08689, EC 1.17.7.1). Catalysed by (E)-4-hydroxy-3-methylbut-2-enyl-diphosphate synthase: ispG (KFF03_12795). Alternatively: 1-Hydroxy-2-methyl-2-butenyl 4-diphosphate + H2O + Oxidized flavodoxin <=> 2-C-Methyl-D-erythritol 2,4-cyclodiphosphate + Reduced flavodoxin (R10859, EC 1.17.7.3). Catalysed by (E)-4-hydroxy-3-methylbut-2-enyl-diphosphate synthase: ispG.
7. 1-Hydroxy-2-methyl-2-butenyl 4-diphosphate => Isopentenyl diphosphate. 1-Hydroxy-2-methyl-2-butenyl 4-diphosphate + 2 Reduced ferredoxin + 2 H+ <=> Isopentenyl diphosphate + 2 Oxidized ferredoxin + H2O (R05884, EC 1.17.7.4). Catalysed by 4-hydroxy-3-methylbut-2-en-1-yl diphosphate reductase: ispH (KFF03_14620).
8. Isopentenyl diphosphate <=> Dimethylallyl diphosphate. Reaction R01123.

C10-C20 isoprenoid biosynthesis, bacteria (module M00364, partly present):
1. Dimethylallyl diphosphate + Isopentenyl diphosphate => Geranyl diphosphate. Dimethylallyl diphosphate + Isopentenyl diphosphate <=> Diphosphate + Geranyl diphosphate (R01658, EC 2.5.1.1). Catalysed by farnesyl diphosphate synthase: ispA (KFF03_01450).
2. Geranyl diphosphate + Isopentenyl diphosphate => trans,trans-Farnesyl diphosphate. Geranyl diphosphate + Isopentenyl diphosphate <=> Diphosphate + trans,trans-Farnesyl diphosphate (R02003, EC 2.5.1.10). Catalysed by farnesyl diphosphate synthase: ispA.
3. trans,trans-Farnesyl diphosphate + Isopentenyl diphosphate => Geranylgeranyl diphosphate. Reaction R02061.

Further reactions:
* Acetyl-CoA <=> Acetoacetyl-CoA. 2 Acetyl-CoA <=> CoA + Acetoacetyl-CoA (R00238, EC 2.3.1.9). Catalysed by acetyl-CoA C-acetyltransferase: KFF03_04370, KFF03_07165, KFF03_16745.
* trans-Anhydromevalonate 5-phosphate => Isopentenyl phosphate. trans-Anhydromevalonate 5-phosphate <=> Isopentenyl phosphate + CO2 (R12895, EC 4.1.1.126). Catalysed by flavin prenyltransferase: KFF03_13170.
* 1-Hydroxy-2-methyl-2-butenyl 4-diphosphate => Dimethylallyl diphosphate. Dimethylallyl diphosphate + 2 Oxidized ferredoxin + H2O <=> 1-Hydroxy-2-methyl-2-butenyl 4-diphosphate + 2 Reduced ferredoxin + 2 H+ (R08210, EC 1.17.7.4). Catalysed by 4-hydroxy-3-methylbut-2-en-1-yl diphosphate reductase: ispH.
* trans,trans-Farnesyl diphosphate => di-trans,poly-cis-Undecaprenyl diphosphate. trans,trans-Farnesyl diphosphate + 8 Isopentenyl diphosphate <=> di-trans,poly-cis-Undecaprenyl diphosphate + 8 Diphosphate (R06447, EC 2.5.1.31). Catalysed by undecaprenyl diphosphate synthase: KFF03_03925.
* trans,trans-Farnesyl diphosphate => all-trans-Octaprenyl diphosphate. trans,trans-Farnesyl diphosphate + 5 Isopentenyl diphosphate <=> all-trans-Octaprenyl diphosphate + 5 Diphosphate (R09248, EC 2.5.1.90). Catalysed by octaprenyl-diphosphate synthase: KFF03_14680.
